Organism: Lachnospira eligens ATCC 27750. Proteins placed by automatic annotation (unreviewed entries).

Sub-pathway: CO(2) and NH(3) from carbamoyl phosphate
Step 1 of 1: carbamate kinase (EC 2.7.2.2). Genes: EUBELI_00708 (C4Z512)
  hydrogencarbonate + NH4(+) + ATP = carbamoyl phosphate + ADP + H2O + H(+) [RHEA:10152]

Pathway: carbamoyl phosphate degradation (metabolic intermediate metabolism) in Lachnospira eligens ATCC 27750.
